Organism: Rattus norvegicus (translated from human by orthology)

Regulation collected from pathway and interaction resources:
1. A0A0G2JSI8 regulates transcription of [this gene product] [HTRIdb; PMID 20610535]
2. Binding partners, no direction known: Gpsm2 [HINT, HPRD, HuRI, IntAct; PMID 22074847, 33961781, 16458856, 32296183]

Target: A6I8C1
Identifier: A6I8C1